Pathway: Nicotinate and nicotinamide metabolism - Paraburkholderia phymatum
KEGG pathway bph00760
Organism: Paraburkholderia phymatum (Prokaryotes > Bacteria > Betaproteobacteria > Paraburkholderia)
The steps and any description are KEGG's general ones. This genome's genes are matched to them by orthology.
Class: Metabolism > Metabolism of cofactors and vitamins

## NAD biosynthesis, aspartate => quinolinate => NAD (module M00115, complete in this genome)
1. L-Aspartate => Iminoaspartate. L-Aspartate + Oxygen <=> Iminoaspartate + Hydrogen peroxide (R00481, EC 1.4.3.16). Catalysed by L-aspartate oxidase: Bphy_0582. Alternatively: L-Aspartate + NAD+ <=> Iminoaspartate + NADH + H+ (R07410, EC 1.4.1.21). Catalysed by aspartate dehydrogenase: Bphy_4240. Alternatively: L-Aspartate + NADP+ <=> Iminoaspartate + NADPH + H+ (R07407, EC 1.4.1.21). Catalysed by aspartate dehydrogenase: Bphy_4240.
2. Iminoaspartate => Quinolinate. Quinolinate + 2 H2O + Orthophosphate <=> Iminoaspartate + Glycerone phosphate (R04292, EC 2.5.1.72). Catalysed by quinolinate synthase: Bphy_0580.
3. Quinolinate => Nicotinate D-ribonucleotide. Nicotinate D-ribonucleotide + Diphosphate + CO2 <=> Quinolinate + 5-Phospho-alpha-D-ribose 1-diphosphate (R03348, EC 2.4.2.19). Catalysed by nicotinate-nucleotide pyrophosphorylase (carboxylating): Bphy_0581.
4. Nicotinate D-ribonucleotide <=> Deamino-NAD+. ATP + Nicotinate D-ribonucleotide <=> Diphosphate + Deamino-NAD+ (R03005, EC 2.7.7.18). Catalysed by nicotinate-nucleotide adenylyltransferase: Bphy_2067.
5. Deamino-NAD+ => NAD+. ATP + Deamino-NAD+ + Ammonia <=> AMP + Diphosphate + NAD+ (R00189, EC 6.3.1.5). Catalysed by NAD+ synthase: Bphy_4778. Alternatively: ATP + Deamino-NAD+ + L-Glutamine + H2O <=> AMP + Diphosphate + NAD+ + L-Glutamate (R00257, EC 6.3.5.1). Catalysed by NAD+ synthase (glutamine-hydrolysing): Bphy_2169.

## Further reactions
Nicotinate => 6-Hydroxynicotinate. Nicotinate + H2O + 2 Ferricytochrome <=> 6-Hydroxynicotinate + 2 Ferrocytochrome + 2 H+ (R09473, EC 1.17.2.1). Catalysed by nicotinate dehydrogenase subunit A: Bphy_5704; nicotinate dehydrogenase subunit B: Bphy_5703.
Maleic acid <=> Fumarate (R01087, EC 5.2.1.1). Catalysed by maleate isomerase: Bphy_7794, Bphy_4991.
Succinate semialdehyde => Succinate. Succinate semialdehyde + NAD+ + H2O <=> Succinate + NADH + H+ (R00713, EC 1.2.1.16). Catalysed by succinate-semialdehyde dehydrogenase / glutarate-semialdehyde dehydrogenase: Bphy_4617, Bphy_6819, Bphy_5440, Bphy_6572, Bphy_6851, Bphy_4850, Bphy_3225.
Succinate semialdehyde => Succinate. Succinate semialdehyde + NADP+ + H2O <=> Succinate + NADPH + H+ (R00714, EC 1.2.1.16, 1.2.1.79). Catalysed by succinate-semialdehyde dehydrogenase / glutarate-semialdehyde dehydrogenase: Bphy_4617, Bphy_6819, Bphy_5440, Bphy_6572, Bphy_6851, Bphy_4850, Bphy_3225.
Nicotinate D-ribonucleotide <=> Nicotinate. Nicotinate D-ribonucleotide + Diphosphate + ADP + Orthophosphate <=> Nicotinate + 5-Phospho-alpha-D-ribose 1-diphosphate + ATP + H2O + H+ (R01724, EC 6.3.4.21). Catalysed by nicotinate phosphoribosyltransferase: Bphy_0808.
Nicotinate D-ribonucleotide => Nicotinate D-ribonucleoside. Nicotinate D-ribonucleotide + H2O <=> Nicotinate D-ribonucleoside + Orthophosphate (R03346, EC 3.1.3.5). Catalysed by 5'-nucleotidase: Bphy_0369; 5'/3'-nucleotidase: Bphy_0959, Bphy_6551.
Deamino-NAD+ => Nicotinate D-ribonucleotide. Deamino-NAD+ + H2O <=> AMP + Nicotinate D-ribonucleotide (R03004, EC 3.6.1.22). Catalysed by NAD+ diphosphatase: Bphy_3717.
Nicotinamide => Nicotinate. Nicotinamide + H2O <=> Nicotinate + Ammonia (R01268, EC 3.5.1.19). Catalysed by nicotinamidase/pyrazinamidase: Bphy_1029.
NAD+ => Nicotinamide D-ribonucleotide. NAD+ + H2O <=> AMP + Nicotinamide D-ribonucleotide (R00103, EC 3.6.1.22). Catalysed by NAD+ diphosphatase: Bphy_3717.
Nicotinamide D-ribonucleotide <=> NAD+. ATP + Nicotinamide D-ribonucleotide <=> Diphosphate + NAD+ (R00137, EC 2.7.7.18). Catalysed by nicotinate-nucleotide adenylyltransferase: Bphy_2067.
NAD+ => NADP+. ATP + NAD+ <=> ADP + NADP+ (R00104, EC 2.7.1.23). Catalysed by NAD+ kinase: Bphy_2504.
NAD+ <=> NADP+. NADPH + NAD+ + H+ <=> NADP+ + NADH + H+ (R13176, EC 7.1.1.1). Catalysed by proton-translocating NAD(P)+ transhydrogenase subunit alpha: Bphy_2542, Bphy_2543; proton-translocating NAD(P)+ transhydrogenase subunit beta: Bphy_2541.
Nicotinamide D-ribonucleotide => Nicotinate D-ribonucleotide. Nicotinamide D-ribonucleotide + H2O <=> Nicotinate D-ribonucleotide + Ammonia (R02322, EC 3.5.1.42). Catalysed by nicotinamide-nucleotide amidase: Bphy_2607, Bphy_4777.
Nicotinamide D-ribonucleotide => Nicotinamide-beta-riboside. Nicotinamide D-ribonucleotide + H2O <=> Nicotinamide-beta-riboside + Orthophosphate (R02323, EC 3.1.3.5). Catalysed by 5'-nucleotidase: Bphy_0369; 5'/3'-nucleotidase: Bphy_0959, Bphy_6551.

## Modules complete in this genome
NAD biosynthesis, aspartate => quinolinate => NAD (M00115)
